Chelatococcus sp. CO-6
======================

Carbohydrate-active enzymes of this genome, by CAZy family (locus or protein name [GenBank protein]).
Taxonomy ID: 1702325
Lineage: cellular organisms; Bacteria; Pseudomonadati; Pseudomonadota; Alphaproteobacteria; Hyphomicrobiales; Chelatococcaceae; Chelatococcus; unclassified Chelatococcus
Glycoside Hydrolases (GH) in 34 proteins; GlycosylTransferases (GT) in 44 proteins; Polysaccharide Lyases (PL) in 1 proteins; Carbohydrate Esterases (CE) in 3 proteins; Carbohydrate-Binding Modules (CBM) in 6 proteins

GH3 (1): AL346_19695 [ALA19232.1]
GH5 (2): AL346_01630 [ALA19391.1]; AL346_22105 [ALA20142.1]
GH13 (4): AL346_23275 [ALA20337.1]; AL346_23280 [ALA20338.1]; AL346_23260 [ALA20335.1]; AL346_23265 [ALA20336.1]
GH15 (1): AL346_07035 [ALA17207.1]
GH23 (3): AL346_01895 [ALA16385.1]; AL346_15405 [ALA19768.1]; AL346_10635 [ALA17772.1]
GH24 (1): AL346_20495 [ALA19359.1]
GH25 (1): AL346_16865 [ALA18779.1]
GH37 (1): AL346_17085 (TreA) [ALA18807.1]
GH63 (1): AL346_21505 [ALA20050.1]
GH77+GH13 (1): AL346_23255 [ALA20598.1]
GH102 (1): AL346_07680 [ALA19560.1]
GH103 (3): AL346_02045 [ALA16408.1]; AL346_02350 [ALA16455.1]; AL346_03370 [ALA16630.1]
GH108 (1): AL346_13960 [ALA18308.1]
GH144 (1): AL346_10595 [ALA17764.1]
GH154 (1): AL346_22825 [ALA20259.1]
GH176 (1): AL346_21100 [ALA19983.1]
GH186 (3): AL346_03545 [ALA16656.1]; AL346_18830 [ALA19085.1]; AL346_03740 [ALA16687.1]
GHnc (1): AL346_04220 [ALA19463.1]
GT1 (2): AL346_16965 [ALA19802.1]; AL346_16980 [ALA19804.1]
GT2 (10): AL346_07395 [ALA19549.1]; AL346_11140 [ALA17860.1]; AL346_19745 [ALA19240.1]; AL346_02420 [ALA16465.1]; AL346_24265 [ALA20501.1]; AL346_20875 [ALA19944.1]; AL346_20420 [ALA19349.1]; AL346_04980 [ALA19486.1]; AL346_02775 [ALA19424.1]; AL346_18835 [ALA19857.1]
GT2+GTnc (1): AL346_07405 (fragment) [ALA19550.1]
GT4 (16): AL346_24275 [ALA20502.1]; AL346_16975 [ALA19803.1]; AL346_08365 [ALA17413.1]; AL346_20900 [ALA19948.1]; AL346_20850 [ALA19939.1]; AL346_01345 [ALA19385.1]; AL346_22120 [ALA20574.1]; AL346_06485 [ALA17113.1]; AL346_02760 [ALA16528.1]; AL346_21095 [ALA19982.1]; AL346_21070 [ALA20540.1]; AL346_19515 [ALA19200.1]; AL346_01105 [ALA16257.1]; AL346_16715 [ALA18751.1]; AL346_20865 [ALA19942.1]; AL346_01480 (fragment) [ALA19388.1]
GT19 (1): AL346_17790 [ALA18920.1]
GT20 (1): AL346_07030 [ALA17206.1]
GT26 (3): AL346_01500 [ALA16322.1]; AL346_22100 (fragment) [ALA20141.1]; AL346_21060 (fragment) [ALA20539.1]
GT28 (1): AL346_01840 [ALA16378.1]
GT30 (1): AL346_12860 [ALA19698.1]
GT51 (5): AL346_20155 [ALA19304.1]; AL346_08320 [ALA17408.1]; AL346_07915 [ALA19569.1]; AL346_13845 [ALA19725.1]; AL346_18705 [ALA19067.1]
GT84+GH189+GH94 (1): AL346_10580 [ALA19651.1]
GT119 (1): AL346_01845 [ALA16379.1]
PL15 (1): AL346_04940 [ALA16874.1]
CE4 (1): AL346_06865 [ALA17176.1]
CE9 (1): AL346_23155 [ALA20319.1]
CE11 (1): AL346_01805 [ALA16371.1]
CBM48+GH13 (3): AL346_23270 [ALA20599.1]; AL346_23245 [ALA20333.1]; AL346_23250 [ALA20334.1]
CBM50 (3): AL346_01420 [ALA16310.1]; AL346_19645 [ALA19225.1]; AL346_14545 [ALA18409.1]